MapMan bin: Cellular respiration > oxidative phosphorylation > ATP synthase complex > peripheral MF1 subcomplex > subunit gamma
Species: Erigeron canadensis
Database: MapMan bin assignment (PLAZA 5.0)
Identifier: 2.4.6.2.3
Parent bin: Cellular respiration > oxidative phosphorylation > ATP synthase complex > peripheral MF1 subcomplex

Genes assigned to this bin (1):
- ECA233G0034
